PpGpp biosynthesis in Haloactinopolyspora alba

Class: Purine metabolism. Proteins placed by automatic annotation (unreviewed entries).

Sub-pathway: ppGpp from GTP
Step 1 of 2: GTP diphosphokinase (EC 2.7.6.5). Genes: CLV30_12415 (A0A2P8DIC2)
  GTP + ATP = guanosine 3'-diphosphate 5'-triphosphate + AMP [RHEA:22088]
